Organism: Parahaliea aestuarii. Proteins placed by automatic annotation (unreviewed entries).

Sub-pathway: (S)-malate from isocitrate
Step 2 of 2: malate synthase (EC 2.3.3.9). Genes: glcB (FVW59_03415, A0A5C9A256)
  glyoxylate + acetyl-CoA + H2O = (S)-malate + CoA + H(+) [RHEA:18181]

Pathway: glyoxylate cycle (carbohydrate metabolism) in Parahaliea aestuarii.
